Aminoacyl-tRNA biosynthesis in unclassified Roseburia (metagenomic species pangenome msp_0805)
Subsystem of Gut microbiome atlas model msp_0805, a genome-scale metabolic model of unclassified Roseburia (metagenomic species pangenome msp_0805). It holds 14 reactions.
The model file names no subsystems; reactions are grouped by the subsystem or pathway that their identifiers have in BiGG, VMH, KEGG or MetaCyc, so a group may be only a fragment of its pathway.

reaction | equation | compartment | EC | gene rule | PMID
rxn06300: L-Alanine:tRNA(Ala) ligase (AMP-forming) | ATP + L-Alanine + H+ + tRNA(Ala) => PPi + AMP + L-Alanyl-tRNA | cytosol | 6.1.1.7 | - | -
rxn06432: L-Arginine:tRNA(Arg) ligase (AMP-forming) | ATP + L-Arginine + H+ + tRNA(Arg) => PPi + AMP + L-Arginyl-tRNA | cytosol | 6.1.1.19 | - | -
rxn06434: L-Asparagine:tRNA(Asn) ligase (AMP-forming) | ATP + H+ + L-Asparagine + tRNA(Asn) => PPi + AMP + Asn-tRNA(Asn) | cytosol | 6.1.1.22 | - | -
rxn06435: L-Cysteine:tRNA(Cys) ligase (AMP-forming) | ATP + H+ + L-Cysteine + tRNA(Cys) => PPi + AMP + L-Cysteinyl-tRNA(Cys) | cytosol | 6.1.1.16 | - | -
rxn06437: L-Glutamine:tRNA(Gln) ligase (AMP-forming) | ATP + L-Glutamine + H+ + tRNA(Gln) => PPi + AMP + Gln-tRNA(Gln) | cytosol | 6.1.1.18 | - | -
rxn06438: Glycine:tRNA(Gly) ligase (AMP-forming) | ATP + Glycine + H+ + tRNA(Gly) => PPi + AMP + Glycyl-tRNA(Gly) | cytosol | 6.1.1.14 | - | -
rxn06439: L-Histidine:tRNA(His) ligase (AMP-forming) | ATP + H+ + L-Histidine + tRNA(His) => PPi + AMP + L-Histidyl-tRNA(His) | cytosol | 6.1.1.21 | - | -
rxn06440: L-Isoleucine:tRNA(Ile) ligase (AMP-forming) | ATP + H+ + L-Isoleucine + tRNA(Ile) => PPi + AMP + L-Isoleucyl-tRNA(Ile) | cytosol | 6.1.1.5 | - | -
rxn06441: L-Leucine:tRNA(Leu) ligase (AMP-forming) | ATP + H+ + L-Leucine + tRNA(Leu) => PPi + AMP + L-Leucyl-tRNA | cytosol | 6.1.1.4 | - | -
rxn06443: L-Methionine:tRNAMet ligase (AMP-forming) | ATP + L-Methionine + H+ + tRNA(Met) => PPi + AMP + L-Methionyl-tRNA | cytosol | 6.1.1.10 | - | -
rxn06444: L-Phenylalanine:tRNA(Ala) ligase (AMP-forming) | ATP + L-Phenylalanine + H+ + tRNA(Phe) => PPi + AMP + L-Phenylalanyl-tRNA(Phe) | cytosol | 6.1.1.20 | - | -
rxn06448: L-Tryptophan -tRNA(Trp) ligase (AMP-forming) | ATP + L-Tryptophan + H+ + tRNA(Trp) => PPi + AMP + L-Tryptophanyl-tRNA(Trp) | cytosol | 6.1.1.2 | - | -
rxn06449: L-Valine:tRNAVal ligase (AMP-forming) | ATP + H+ + L-Valine + tRNA(Val) => PPi + AMP + L-Valyl-tRNA(Val) | cytosol | 6.1.1.9 | - | -
rxn06936: L-Aspartate:tRNA(Asp) ligase (AMP-forming) | ATP + L-Aspartate + H+ + tRNA(Asp) => PPi + AMP + L-Aspartyl-tRNA(Asp) | cytosol | 6.1.1.12, 6.1.1.23 | - | -